1,6-anhydro-N-acetylmuramate degradation in Jiella endophytica

Class: Amino-sugar metabolism. Proteins placed by automatic annotation (unreviewed entries).

Member: anhydro-N-acetylmuramic acid kinase (EC 2.7.1.170). Genes: anmK (E3C22_12960, A0A4Y8RKR0)
  1,6-anhydro-N-acetyl-beta-muramate + ATP + H2O = N-acetyl-D-muramate 6-phosphate + ADP + H(+) [RHEA:24952]
